Pathway: Glycolysis / Gluconeogenesis - Gluconobacter japonicus
KEGG pathway gjo00010
Organism: Gluconobacter japonicus (Prokaryotes > Bacteria > Alphaproteobacteria > Gluconobacter)
Genes are placed on KEGG's reference pathway by orthology. The organism may not use every step.
Only part of this genome's gene assignments is listed here.
Class: Metabolism > Carbohydrate metabolism

Glycolysis is the process of converting glucose into pyruvate and generating small amounts of ATP (energy) and NADH (reducing power). It is a central pathway that produces important precursor metabolites: six-carbon compounds of glucose-6P and fructose-6P and three-carbon compounds of glycerone-P, glyceraldehyde-3P, glycerate-3P, phosphoenolpyruvate, and pyruvate. Acetyl-CoA, another important precursor metabolite, is produced by oxidative decarboxylation of pyruvate. When the enzyme genes of this pathway are examined in completely sequenced genomes, the reaction steps of three-carbon compounds from glycerone-P to pyruvate form a conserved core module, which is found in almost all organisms and which sometimes contains operon structures in bacterial genomes. Gluconeogenesis is a synthesis pathway of glucose from noncarbohydrate precursors. It is essentially a reversal of glycolysis with minor variations of alternative paths.

## Reactions
- alpha-D-Glucose => alpha-D-Glucose 6-phosphate. ATP + alpha-D-Glucose <=> ADP + alpha-D-Glucose 6-phosphate (R01786, EC 2.7.1.2). Catalysed by glucokinase: glk (ACQW08_04080).
- Glycerone phosphate <=> D-Glyceraldehyde 3-phosphate. D-Glyceraldehyde 3-phosphate <=> Glycerone phosphate (R01015, EC 5.3.1.1). Catalysed by triosephosphate isomerase (TIM): tpiA (ACQW08_05075).
- D-Glyceraldehyde 3-phosphate <=> 3-Phospho-D-glyceroyl phosphate. D-Glyceraldehyde 3-phosphate + Orthophosphate + NAD+ <=> 3-Phospho-D-glyceroyl phosphate + NADH + H+ (R01061, EC 1.2.1.12). Catalysed by glyceraldehyde 3-phosphate dehydrogenase (phosphorylating): gap (ACQW08_00400).
- Phosphoenolpyruvate => Pyruvate. ATP + Pyruvate <=> ADP + Phosphoenolpyruvate (R00200, EC 2.7.1.40). Catalysed by pyruvate kinase: pyk (ACQW08_05250).
- Enzyme N6-(dihydrolipoyl)lysine <=> Enzyme N6-(lipoyl)lysine. Enzyme N6-(dihydrolipoyl)lysine + NAD+ <=> Enzyme N6-(lipoyl)lysine + NADH + H+ (R07618, EC 1.8.1.4). Catalysed by dihydrolipoyl dehydrogenase: lpdA (ACQW08_05030).
- beta-D-Glucose => beta-D-Glucose 6-phosphate. ATP + beta-D-Glucose <=> ADP + beta-D-Glucose 6-phosphate (R01600, EC 2.7.1.2). Catalysed by glucokinase: glk.
- Acetate => Acetyl-CoA. ATP + Acetate + CoA <=> AMP + Diphosphate + Acetyl-CoA (R00235, EC 6.2.1.1). Catalysed by acetyl-CoA synthetase: acs (ACQW08_07455).
- D-Glucose 1-phosphate <=> alpha-D-Glucose 6-phosphate (R00959, EC 5.4.2.2). Catalysed by phosphoglucomutase: pgm (ACQW08_13840).
